Organism: Leptonema illini DSM 21528. Proteins placed by automatic annotation (unreviewed entries).

Sub-pathway: FMN from riboflavin (ATP route)
Step 1 of 1: riboflavin kinase (EC 2.7.1.26); FAD synthase (EC 2.7.7.2). Genes: Lepil_3440 (H2CIT1)
  riboflavin + ATP = FMN + ADP + H(+) [RHEA:14357]
  FMN + ATP + H(+) = FAD + diphosphate [RHEA:17237]

Pathway: FMN biosynthesis (cofactor biosynthesis) in Leptonema illini DSM 21528.
